MapMan bin: Photosynthesis > photophosphorylation > photosystem II > photosynthetic acclimation > non-photochemical quenching (NPQ) > qH-type antenna quenching > NPQ-regulatory protein (SOQ1)
Species: Erigeron canadensis
Database: MapMan bin assignment (PLAZA 5.0)
Identifier: 1.1.1.5.3.2.2
Parent bin: Photosynthesis > photophosphorylation > photosystem II > photosynthetic acclimation > non-photochemical quenching (NPQ) > qH-type antenna quenching

Genes assigned to this bin (1):
- ECA232G4555
